NAD(+) biosynthesis in Azospirillum lipoferum

Class: Cofactor biosynthesis. Proteins placed by automatic annotation (unreviewed entries).

Sub-pathway: iminoaspartate from L-aspartate (dehydrogenase route)
Step 1 of 1: aspartate dehydrogenase (EC 1.4.1.21). Genes: nadX (FZ942_33490, A0A5A9G1H2)
  L-aspartate + NAD(+) + H2O = oxaloacetate + NH4(+) + NADH + H(+) [RHEA:11788]
  L-aspartate + NADP(+) + H2O = oxaloacetate + NH4(+) + NADPH + H(+) [RHEA:11784]

Sub-pathway: iminoaspartate from L-aspartate (oxidase route)
Step 1 of 1: L-aspartate oxidase (EC 1.4.3.16). Genes: FZ942_25540 (A0A5A9GI05)
  L-aspartate + O2 = iminosuccinate + H2O2 [RHEA:25876]

Sub-pathway: nicotinate D-ribonucleotide from nicotinate
Step 1 of 1: nicotinate phosphoribosyltransferase (EC 6.3.4.21). Genes: pncB (FZ942_17655, A0A5A9GM10)
  5-phospho-alpha-D-ribose 1-diphosphate + nicotinate + ATP + H2O = nicotinate beta-D-ribonucleotide + ADP + phosphate + diphosphate [RHEA:36163]

Sub-pathway: quinolinate from L-kynurenine
Step 2 of 3: kynureninase (EC 3.7.1.3). Genes: kynU (FZ942_20575, A0A5A9GJ41)
  L-kynurenine + H2O = anthranilate + L-alanine + H(+) [RHEA:16813]
  3-hydroxy-L-kynurenine + H2O = 3-hydroxyanthranilate + L-alanine + H(+) [RHEA:25143]
Step 3 of 3: 3-hydroxyanthranilate 3,4-dioxygenase (EC 1.13.11.6). Genes: nbaC (FZ942_26510, A0A5A9GE67)
  3-hydroxyanthranilate + O2 = (2Z,4Z)-2-amino-3-carboxymuconate 6-semialdehyde [RHEA:17953]

Sub-pathway: quinolinate from iminoaspartate
Step 1 of 1: quinolinate synthase (EC 2.5.1.72). Genes: nadA (FZ942_25535, A0A5A9GEF0)
  iminosuccinate + dihydroxyacetone phosphate = quinolinate + phosphate + 2 H2O + H(+) [RHEA:25888]

Sub-pathway: nicotinate D-ribonucleotide from quinolinate
Step 1 of 1: nicotinate-nucleotide diphosphorylase (carboxylating) (EC 2.4.2.19). Genes: FZ942_25545 (A0A5A9GES8)
  nicotinate beta-D-ribonucleotide + CO2 + diphosphate = quinolinate + 5-phospho-alpha-D-ribose 1-diphosphate + 2 H(+) [RHEA:12733]

Sub-pathway: deamido-NAD(+) from nicotinate D-ribonucleotide
Step 1 of 1: nicotinate-nucleotide adenylyltransferase (EC 2.7.7.18). Genes: nadD (FZ942_03225, A0A5A9GXA3)
  nicotinate beta-D-ribonucleotide + ATP + H(+) = deamido-NAD(+) + diphosphate [RHEA:22860]

Sub-pathway: NAD(+) from deamido-NAD(+) (L-Gln route)
Step 1 of 1: NAD(+) synthase (glutamine-hydrolyzing) (EC 6.3.5.1). Genes: nadE (FZ942_21760, A0A5A9GHU2), nadE (FZ942_17650, A0A5A9GLU9), nadE (FZ942_03470, A0A5A9GXF9)
  deamido-NAD(+) + L-glutamine + ATP + H2O = L-glutamate + AMP + diphosphate + NAD(+) + H(+) [RHEA:24384]

Sub-pathway: NAD(+) from deamido-NAD(+) (ammonia route)
Step 1 of 1: NAD(+) synthase (EC 6.3.1.5). Genes: nadE (FZ942_27145, A0A5A9GDN7)
  deamido-NAD(+) + NH4(+) + ATP = AMP + diphosphate + NAD(+) + H(+) [RHEA:21188]
